Tetrahydrofolate biosynthesis in Cycloclasticus zancles 78-ME

Class: Cofactor biosynthesis. Proteins placed by automatic annotation (unreviewed entries).

Sub-pathway: 2-amino-4-hydroxy-6-hydroxymethyl-7,8-dihydropteridine diphosphate from 7,8-dihydroneopterin triphosphate
Step 3 of 4: dihydroneopterin aldolase (EC 4.1.2.25); 7,8-dihydroneopterin epimerase (EC 5.1.99.8). Genes: folB (CYCME_0097, S5TTV6)
  7,8-dihydroneopterin = 6-hydroxymethyl-7,8-dihydropterin + glycolaldehyde [RHEA:10540]
  7,8-dihydroneopterin = 7,8-dihydromonapterin [RHEA:45328]

Sub-pathway: 7,8-dihydrofolate from 2-amino-4-hydroxy-6-hydroxymethyl-7,8-dihydropteridine diphosphate and 4-aminobenzoate
Step 2 of 2: tetrahydrofolate synthase (EC 6.3.2.17); dihydrofolate synthase (EC 6.3.2.12). Genes: folC (CYCME_1513, S5TXY4)
  (6S)-5,6,7,8-tetrahydrofolyl-(gamma-L-Glu)(n) + L-glutamate + ATP = (6S)-5,6,7,8-tetrahydrofolyl-(gamma-L-Glu)(n+1) + ADP + phosphate + H(+) [RHEA:10580]
  7,8-dihydropteroate + L-glutamate + ATP = 7,8-dihydrofolate + ADP + phosphate + H(+) [RHEA:23584]
  (6R)-5,10-methylenetetrahydrofolyl-(gamma-L-Glu)(n) + L-glutamate + ATP = (6R)-5,10-methylenetetrahydrofolyl-(gamma-L-Glu)(n+1) + ADP + phosphate + H(+) [RHEA:51912]
  10-formyltetrahydrofolyl-(gamma-L-Glu)(n) + L-glutamate + ATP = 10-formyltetrahydrofolyl-(gamma-L-Glu)(n+1) + ADP + phosphate + H(+) [RHEA:51904]

Sub-pathway: 5,6,7,8-tetrahydrofolate from 7,8-dihydrofolate
Step 1 of 1: dihydrofolate reductase (EC 1.5.1.3). Genes: dfrA (CYCME_0575, S5T527)
  (6S)-5,6,7,8-tetrahydrofolate + NADP(+) = 7,8-dihydrofolate + NADPH + H(+) [RHEA:15009]

Not placed at a step:
Other members. Genes: folK (CYCME_0096, S5T4E0), CYCME_2216 (S5TZS8)
